Selenocysteinyl-tRNA(Sec) biosynthesis in Pseudoscardovia radai

Class: Aminoacyl-tRNA biosynthesis. Proteins placed by automatic annotation (unreviewed entries).

Sub-pathway: L-seryl-tRNA(Sec) from L-serine and tRNA(Sec)
Step 1 of 1: serine--tRNA ligase (EC 6.1.1.11). Genes: serS (PSRA_0583, A0A261EZV1)
  tRNA(Ser) + L-serine + ATP = L-seryl-tRNA(Ser) + AMP + diphosphate + H(+) [RHEA:12292]
  tRNA(Sec) + L-serine + ATP = L-seryl-tRNA(Sec) + AMP + diphosphate + H(+) [RHEA:42580]
